RNA processing > RNA 3'-end processing > mRNA polyadenylation > Cleavage Factor II (CF-IIm) complex > component Pcf11
Prasinoderma coloniale, MapMan bin assignment (PLAZA 5.0)

Identifier: 16.3.1.5.2
Parent bin: RNA processing > RNA 3'-end processing > mRNA polyadenylation > Cleavage Factor II (CF-IIm) complex

Genes assigned to this bin (1):
- PRCOL_00006154
